A KEGG organism pathway
Organism: Thermotoga neapolitana (Prokaryotes > Bacteria > Thermotogota > Thermotoga)
Derived from the reference map by orthology, which does not show that the pathway is active here.

Reaction sequence 1
(1) alpha-D-Glucose => alpha-D-Glucose 6-phosphate. ATP + alpha-D-Glucose <=> ADP + alpha-D-Glucose 6-phosphate (R01786, EC 2.7.1.2). Catalysed by glucokinase: CTN_1024.
(2) alpha-D-Glucose 6-phosphate <=> D-Fructose 6-phosphate (R13199, EC 5.3.1.9). Catalysed by glucose-6-phosphate isomerase: CTN_1206; glucose-6-phosphate isomerase, archaeal: CTN_0373.
(3) D-Fructose 6-phosphate => D-Fructose 1,6-bisphosphate. ATP + D-Fructose 6-phosphate <=> ADP + D-Fructose 1,6-bisphosphate (R00756, EC 2.7.1.11). Catalysed by 6-phosphofructokinase 1: CTN_0476; ATP-dependent phosphofructokinase / diphosphate-dependent phosphofructokinase: CTN_0395.
(4) D-Fructose 1,6-bisphosphate <=> Glycerone phosphate + D-Glyceraldehyde 3-phosphate (R01068, EC 4.1.2.13). Catalysed by fructose-bisphosphate aldolase, class II: CTN_0412; fructose-bisphosphate aldolase, class I: CTN_0383.
(5) Glycerone phosphate <=> D-Glyceraldehyde 3-phosphate. D-Glyceraldehyde 3-phosphate <=> Glycerone phosphate (R01015, EC 5.3.1.1). Catalysed by triosephosphate isomerase (TIM): CTN_1896.
(6) D-Glyceraldehyde 3-phosphate <=> 3-Phospho-D-glyceroyl phosphate. D-Glyceraldehyde 3-phosphate + Orthophosphate + NAD+ <=> 3-Phospho-D-glyceroyl phosphate + NADH + H+ (R01061, EC 1.2.1.12). Catalysed by glyceraldehyde 3-phosphate dehydrogenase (phosphorylating): CTN_1898.
(7) 3-Phospho-D-glyceroyl phosphate <=> 3-Phospho-D-glycerate. ATP + 3-Phospho-D-glycerate <=> ADP + 3-Phospho-D-glyceroyl phosphate (R01512, EC 2.7.2.3). Catalysed by phosphoglycerate kinase: CTN_1897.
(8) 3-Phospho-D-glycerate <=> 2-Phospho-D-glycerate. 2-Phospho-D-glycerate <=> 3-Phospho-D-glycerate (R01518, EC 5.4.2.12). Catalysed by 2,3-bisphosphoglycerate-independent phosphoglycerate mutase: CTN_0964.
(9) 2-Phospho-D-glycerate <=> Phosphoenolpyruvate. 2-Phospho-D-glycerate <=> Phosphoenolpyruvate + H2O (R00658, EC 4.2.1.11). Catalysed by enolase 1/2/3: CTN_1698.
(10) Phosphoenolpyruvate => Pyruvate. ATP + Pyruvate <=> ADP + Phosphoenolpyruvate (R00200, EC 2.7.1.40). Catalysed by pyruvate kinase: CTN_0477.

Further reactions
  Pyruvate <=> Acetyl-CoA. 2 Reduced ferredoxin + Acetyl-CoA + CO2 + 2 H+ <=> 2 Oxidized ferredoxin + Pyruvate + CoA (R01196, EC 1.2.7.1, 1.2.7.11). Catalysed by pyruvate ferredoxin oxidoreductase alpha subunit: CTN_0681; pyruvate ferredoxin oxidoreductase beta subunit: CTN_0680; pyruvate ferredoxin oxidoreductase delta subunit: CTN_0682; pyruvate ferredoxin oxidoreductase gamma subunit: CTN_0683; 2-oxoglutarate/2-oxoacid ferredoxin oxidoreductase subunit alpha: CTN_1411, CTN_1697, CTN_0948; 2-oxoglutarate/2-oxoacid ferredoxin oxidoreductase subunit beta: CTN_0264, CTN_1410, CTN_0949.
  Enzyme N6-(dihydrolipoyl)lysine <=> Enzyme N6-(lipoyl)lysine. Enzyme N6-(dihydrolipoyl)lysine + NAD+ <=> Enzyme N6-(lipoyl)lysine + NADH + H+ (R07618, EC 1.8.1.4). Catalysed by dihydrolipoyl dehydrogenase: CTN_0315.
  alpha-D-Glucose <=> beta-D-Glucose (R01602, EC 5.1.3.3). Catalysed by aldose 1-epimerase: CTN_0402.
  beta-D-Glucose => beta-D-Glucose 6-phosphate. ATP + beta-D-Glucose <=> ADP + beta-D-Glucose 6-phosphate (R01600, EC 2.7.1.2). Catalysed by glucokinase: CTN_1024.
  alpha-D-Glucose 6-phosphate <=> beta-D-Glucose 6-phosphate (R02739, EC 5.3.1.9). Catalysed by glucose-6-phosphate isomerase: CTN_1206; glucose-6-phosphate isomerase, archaeal: CTN_0373.
  alpha-D-Glucose 6-phosphate <=> beta-D-Fructose 6-phosphate (R02740, EC 5.3.1.9). Catalysed by glucose-6-phosphate isomerase: CTN_1206; glucose-6-phosphate isomerase, archaeal: CTN_0373.
  D-Fructose 6-phosphate <=> D-Fructose 1,6-bisphosphate. Diphosphate + D-Fructose 6-phosphate <=> Orthophosphate + D-Fructose 1,6-bisphosphate (R00764, EC 2.7.1.90). Catalysed by ATP-dependent phosphofructokinase / diphosphate-dependent phosphofructokinase: CTN_0395.
  Pyruvate <=> Phosphoenolpyruvate. ATP + Pyruvate + Orthophosphate <=> AMP + Phosphoenolpyruvate + Diphosphate (R00206, EC 2.7.9.1). Catalysed by pyruvate, orthophosphate dikinase: CTN_0413.
  (S)-Lactate <=> Pyruvate. (S)-Lactate + NAD+ <=> Pyruvate + NADH + H+ (R00703, EC 1.1.1.27). Catalysed by L-lactate dehydrogenase: CTN_0802.
  Ethanol <=> Acetaldehyde. Ethanol + NAD+ <=> Acetaldehyde + NADH + H+ (R00754, EC 1.1.1.1). Catalysed by alcohol dehydrogenase: CTN_0580.
  Salicin 6-phosphate => beta-D-Glucose 6-phosphate. Salicin 6-phosphate + H2O <=> Salicyl alcohol + beta-D-Glucose 6-phosphate (R05134, EC 3.2.1.86). Catalysed by 6-phospho-beta-glucosidase: CTN_1291.
  Arbutin 6-phosphate => beta-D-Glucose 6-phosphate. Arbutin 6-phosphate + H2O <=> Hydroquinone + beta-D-Glucose 6-phosphate (R05133, EC 3.2.1.86). Catalysed by 6-phospho-beta-glucosidase: CTN_1291.

Compounds on the reference map, across all species
Pyruvate; Acetyl-CoA; D-Glucose; Acetate; Oxaloacetate; Thiamin diphosphate; Phosphoenolpyruvate; Acetaldehyde; D-Fructose 6-phosphate; D-Glucose 1-phosphate; Glycerone phosphate; D-Glyceraldehyde 3-phosphate; (S)-Lactate; 3-Phospho-D-glycerate; beta-D-Glucose; 3-Phospho-D-glyceroyl phosphate; alpha-D-Glucose; D-Fructose 1,6-bisphosphate; Ethanol; 2-Phospho-D-glycerate; alpha-D-Glucose 6-phosphate; 2,3-Bisphospho-D-glycerate; beta-D-Glucose 6-phosphate; Salicin; 2-(alpha-Hydroxyethyl)thiamine diphosphate; Arbutin; Arbutin 6-phosphate; Salicin 6-phosphate; Enzyme N6-(lipoyl)lysine; Enzyme N6-(dihydrolipoyl)lysine; [Dihydrolipoyllysine-residue acetyltransferase] S-acetyldihydrolipoyllysine

The pathway described above: Glycolysis / Gluconeogenesis - Thermotoga neapolitana
KEGG pathway tna00010
Class: Metabolism > Carbohydrate metabolism

Glycolysis is the process of converting glucose into pyruvate and generating small amounts of ATP (energy) and NADH (reducing power). It is a central pathway that produces important precursor metabolites: six-carbon compounds of glucose-6P and fructose-6P and three-carbon compounds of glycerone-P, glyceraldehyde-3P, glycerate-3P, phosphoenolpyruvate, and pyruvate. Acetyl-CoA, another important precursor metabolite, is produced by oxidative decarboxylation of pyruvate. When the enzyme genes of this pathway are examined in completely sequenced genomes, the reaction steps of three-carbon compounds from glycerone-P to pyruvate form a conserved core module, which is found in almost all organisms and which sometimes contains operon structures in bacterial genomes. Gluconeogenesis is a synthesis pathway of glucose from noncarbohydrate precursors. It is essentially a reversal of glycolysis with minor variations of alternative paths.

Modules complete in this genome
  Glycolysis, core module involving three-carbon compounds (M00002)
  Glycolysis (Embden-Meyerhof pathway), glucose => pyruvate (M00001)
  Pyruvate oxidation, pyruvate => acetyl-CoA (M00307)

Related pathways
  Citrate cycle (TCA cycle); Pentose phosphate pathway; Starch and sucrose metabolism; Pyruvate metabolism; Propanoate metabolism; Carbon fixation by Calvin cycle
